Organism: Lutibaculum baratangense AMV1. Proteins placed by automatic annotation (unreviewed entries).

Sub-pathway: protoheme from protoporphyrin-IX
Step 1 of 1: protoporphyrin ferrochelatase (EC 4.98.1.1); coproporphyrin ferrochelatase (EC 4.99.1.9). Genes: hemH (N177_0955, V4RTQ0)
  heme b + 2 H(+) = protoporphyrin IX + Fe(2+) [RHEA:22584]
  Fe-coproporphyrin III + 2 H(+) = coproporphyrin III + Fe(2+) [RHEA:49572]

Pathway: protoheme biosynthesis (porphyrin-containing compound metabolism) in Lutibaculum baratangense AMV1.
